Glycine biosynthesis in Comamonas thiooxydans

Class: Amino-acid biosynthesis. Proteins placed by automatic annotation (unreviewed entries).

Sub-pathway: glycine from L-serine
Step 1 of 1: glycine hydroxymethyltransferase (EC 2.1.2.1). Genes: glyA (P608_02995, A0A096FSU4)
  (6R)-5,10-methylene-5,6,7,8-tetrahydrofolate + glycine + H2O = (6S)-5,6,7,8-tetrahydrofolate + L-serine [RHEA:15481]
